D-glucarate degradation in Pseudomonas helleri

Class: Carbohydrate acid metabolism. Proteins placed by automatic annotation (unreviewed entries).

Sub-pathway: 2,5-dioxopentanoate from D-glucarate
Step 1 of 2: glucarate dehydratase (EC 4.2.1.40). Genes: gudD (GHO30_16580, A0A6I1WTV7)
  D-glucarate = 5-dehydro-4-deoxy-D-glucarate + H2O [RHEA:14573]
Step 2 of 2: 5-dehydro-4-deoxyglucarate dehydratase (EC 4.2.1.41). Genes: kdgD (GHO30_17745, A0A0J6HYZ8), kdgD (GHO30_13210, A0A7X1YAC4)
  5-dehydro-4-deoxy-D-glucarate + H(+) = 2,5-dioxopentanoate + CO2 + H2O [RHEA:24608]
